Organism: Chlamydomonas reinhardtii
Source: MapMan bin assignment (PLAZA 5.0)

Genes assigned to this bin (1):
- CHLRE_01g035500v5 (uncharacterized protein)

MapMan bin: Protein homeostasis > autophagy > nucleation complexes > phosphatidylinositol 3-kinase component VPS34/PI3K
Identifier: 19.3.2.1
Parent bin: Protein homeostasis > autophagy > nucleation complexes
